A KEGG organism pathway
Organism: Moraxella veridica (Prokaryotes > Bacteria > other Gammaproteobacteria > Moraxella)
The steps and any description are KEGG's general ones. This genome's genes are matched to them by orthology.
Only part of this genome's gene assignments is listed here.

Reaction sequence 1:
1. L-Serine => O-Acetyl-L-serine. L-Serine + Acetyl-CoA <=> O-Acetyl-L-serine + CoA (R00586, EC 2.3.1.30). Catalysed by serine O-acetyltransferase: cysE (ACE1C5_05800).
2. O-Acetyl-L-serine + Hydrogen sulfide => L-Cysteine. O-Acetyl-L-serine + Hydrogen sulfide <=> L-Cysteine + Acetate (R00897, EC 2.5.1.47). Catalysed by cysteine synthase: cysK (ACE1C5_09575).

Further reactions:
  Sulfate <=> Adenylyl sulfate. ATP + Sulfate <=> Diphosphate + Adenylyl sulfate (R00529, EC 2.7.7.4). Catalysed by sulfate adenylyltransferase subunit 2: cysD (ACE1C5_00115).
  3-(Methylthio)propanoyl-CoA => 3-(Methylthio)acryloyl-CoA. 3-(Methylthio)propanoyl-CoA + Acceptor <=> 3-(Methylthio)acryloyl-CoA + Reduced acceptor (R11130, EC 1.3.99.41). Catalysed by 3-(methylsulfanyl)propanoyl-CoA dehydrogenase: ACE1C5_03025, ACE1C5_03030.

Other genes on the map:
  cysT (ACE1C5_04865): sulfate/thiosulfate transport system permease protein [K02046]

The pathway described above: Sulfur metabolism - Moraxella veridica
KEGG pathway mvf00920
Class: Metabolism > Energy metabolism

Sulfur is an essential element for life and the metabolism of organic sulfur compounds plays an important role in the global sulfur cycle. Sulfur occurs in various oxidation states ranging from +6 in sulfate to -2 in sulfide (H2S). Sulfate reduction can occur in both an energy consuming assimilatory pathway and an energy producing dissimilatory pathway. The assimilatory pathway, which is found in a wide range of organisms, produces reduced sulfur compounds for the biosynthesis of S-containing amino acids and does not lead to direct excretion of sulfide. In the dissimilatory pathway, which is restricted to obligatory anaerobic bacterial and archaeal lineages, sulfate (or sulfur) is the terminal electron acceptor of the respiratory chain producing large quantities of inorganic sulfide. Both pathways start from the activation of sulfate by reaction with ATP to form adenylyl sulfate (APS). In the assimilatory pathway APS is converted to 3'-phosphoadenylyl sulfate (PAPS) and then reduced to sulfite, and sulfite is further reduced to sulfide by the assimilatory sulfite reductase. In the dissimilatory pathway APS is directly reduced to sulfite, and sulfite is further reduced to sulfide by the dissimilatory sulfite reductase. The capacity for oxidation of sulfur is quite widespread among bacteria and archaea, comprising phototrophs and chemolithoautotrophs. The SOX (sulfur-oxidation) system is a well-known sulfur oxidation pathway and is found in both photosynthetic and non-photosynthetic sulfur-oxidizing bacteria. Green sulfur bacteria and purple sulfur bacteria carry out anoxygenic photosynthesis with reduced sulfur compounds such as sulfide and elemental sulfur, as well as thiosulfate (in some species with the SOX system), as the electron donor for photoautotrophic growth. In some chemolithoautotrophic sulfur oxidizers (such as Thiobacillus denitrificans), it has been suggested that dissimilatory sulfur reduction enzymes operate in the reverse direction, forming a sulfur oxidation pathway from sulfite to APS and then to sulfate.

Modules complete in this genome:
  Cysteine biosynthesis, serine => cysteine (M00021)
